KBase model GCF_000801315.1: Arginine and proline metabolism
Organism: Hymenobacter radioresistens
16 reactions and 13 genes.
The model file names no subsystems; reactions are grouped by the subsystem or pathway that their identifiers have in BiGG, VMH, KEGG or MetaCyc, so a group may be only a fragment of its pathway.

1. N2-Acetyl-L-ornithine:2-oxoglutarate aminotransferase, EC 2.6.1.11
   2-Oxoglutarate + N-Acetylornithine ⇌ L-Glutamate + 2-Acetamido-5-oxopentanoate  (cytosol)
   Genes: PK28_RS05290

2. L-Ornithine:2-oxo-acid aminotransferase, EC 2.6.1.13
   2-Oxoglutarate + Ornithine ⇌ L-Glutamate + L-Glutamate5-semialdehyde  (cytosol)
   Genes: PK28_RS00675

3. L-Glutamate 5-semialdehyde:NAD+ oxidoreductase, EC 1.2.1.88, 1.5.1.12
   H2O + NAD + L-Glutamate5-semialdehyde ⇌ NADH + L-Glutamate + 2 H+  (cytosol)
   Genes: PK28_RS04630

4. L-glutamate 5-semialdehyde dehydratase (spontaneous)
   L-Glutamate5-semialdehyde → H2O + H+ + 1-Pyrroline-5-carboxylate  (cytosol)

5. L-Proline:NADP+ 5-oxidoreductase, EC 1.5.1.2
   NADP + L-Proline ⇌ NADPH + 2 H+ + 1-Pyrroline-5-carboxylate  (cytosol)
   Genes: PK28_RS09380

6. L-Proline:NAD+ 5-oxidoreductase, EC 1.5.1.2
   NAD + L-Proline ⇌ NADH + 2 H+ + 1-Pyrroline-5-carboxylate  (cytosol)
   Genes: PK28_RS09380

7. L-arginine carboxy-lyase (agmatine-forming), EC 4.1.1.19
   L-Arginine + H+ → CO2 + Agmatine  (cytosol)
   Genes: PK28_RS13130

8. Agmatine amidinohydrolase, EC 3.5.3.11
   H2O + Agmatine → Urea + Putrescine  (cytosol)
   Genes: PK28_RS08780

9. ATP:N-acetyl-L-glutamate 5-phosphotransferase, EC 2.7.2.8
   ATP + N-Acetyl-L-glutamate ⇌ ADP + n-acetylglutamyl-phosphate  (cytosol)
   Genes: PK28_RS05310

10. N-acetyl-L-glutamate-5-semialdehyde:NADP+ 5-oxidoreductase (phosphrylating), EC 1.2.1.38
   NADPH + H+ + n-acetylglutamyl-phosphate → NADP + Phosphate + 2-Acetamido-5-oxopentanoate  (cytosol)
   Genes: PK28_RS05295

11. L-Arginine amidinohydrolase, EC 3.5.3.1
   H2O + L-Arginine → Ornithine + Urea  (cytosol)
   Genes: PK28_RS13125

12. N2-Acetyl-L-ornithine amidohydrolase, EC 3.5.1.14, 3.5.1.16
   H2O + N-Acetylornithine ⇌ Acetate + Ornithine  (cytosol)
   Genes: PK28_RS05315

13. Carbamoyl-phosphate:L-ornithine carbamoyltransferase, EC 2.1.3.3
   Ornithine + Carbamoylphosphate → Phosphate + H+ + Citrulline  (cytosol)
   Genes: PK28_RS05270

14. L-ornithine carboxy-lyase (putrescine-forming), EC 4.1.1.17
   Ornithine + H+ → CO2 + Putrescine  (cytosol)

15. 4-Aminobutyraldehyde:NAD+ oxidoreductase, EC 1.2.1.3
   H2O + NADP + 4-Aminobutanal → NADPH + 2 H+ + GABA  (cytosol)
   Genes: PK28_RS05235 and PK28_RS00190

16. 4-aminobutanal:NAD+ 1-oxidoreductase, EC 1.2.1.-, 1.2.1.19, 1.2.1.3
   H2O + NAD + 4-Aminobutanal → NADH + 2 H+ + GABA  (cytosol)
   Genes: PK28_RS05235 and PK28_RS00190

Genes: PK28_RS05290, PK28_RS13130, PK28_RS05310, PK28_RS13125, PK28_RS09380, PK28_RS05315, PK28_RS08780, PK28_RS05235, PK28_RS00190, PK28_RS00675, PK28_RS05295, PK28_RS04630, PK28_RS05270